Organism: Citrullus lanatus subsp. vulgaris cv. Charleston Gray
Source: WatermelonCyc enzyme list, placed on PMN pathways by enzyme name (computationally predicted pathway/genome database)

Reactions in order:
1. (2E,6E)-farnesyl diphosphate + 3-methylbut-3-en-1-yl diphosphate => geranylgeranyl diphosphate + diphosphate (EC 2.5.1.29)
   enzyme: geranylgeranyl diphosphate synthase, encoded by CLCG07G010380, CLCG02G003810, CLCG01G016200, CLCG02G013430, CLCG09G010850

Genes (5): CLCG07G010380, CLCG02G003810, CLCG01G016200, CLCG02G013430, CLCG09G010850

This is the pathway geranylgeranyl diphosphate biosynthesis

Identifier: PWY-5120
Synonyms: GGPP biosynthesis
Pathway class: Geranylgeranyl Diphosphate Biosynthesis
Part of: superpathway of phylloquinol biosynthesis; superpathway of geranylgeranyldiphosphate biosynthesis I (via mevalonate); superpathway of geranylgeranyl diphosphate biosynthesis II (via MEP)
Linked pathways: (2E,6E)-farnesyl diphosphate -> trans, trans-farnesyl diphosphate biosynthesis
Evidence in the reference record: computational

Summary (from the reference record of this pathway):
General Information: Geranylgeranyl pyrophosphate (GGPP) is a crucial compound involved in the biosynthesis of a variety of terpenoids including chlorophylls, carotenoids, tocopherols, plastoquinones, and the plant hormones gibberellin and abscisic acid [PMID 12427975]. Moreover, GGPP is also used in posttranslational modifications of proteins (geranylgeranylation) which is important for membrane adhesion as well as the function of some proteins [PMID 11500541, 16183844]. In plants, GGPP is synthesized in two compartments at least: the cytosol and plastids. In both these compartments the formation of GGPP from isopentenyl pyrophosphate (IPP) and dimethylallyl pyrophosphate (DMAPP) is achieved through the same sequence of reactions, but the origin of the IPP and DMAPP differs. In the plastid, these compounds come from the methylerythritol phosphate pathway I whereas in the cytosol, they come from the mevalonate pathway I. The metabolic fate of GGPP also differs in the two compartments. Cytosolic GGPP is primarily used for protein geranylgeranylation whereas plastidic GGPP is used as an input into many important metabolic pathways [PMID 12427975].
